Gluconeogenesis in Intrasporangium oryzae NRRL B-24470

Class: Carbohydrate biosynthesis. Proteins placed by automatic annotation (unreviewed entries).

Member: phosphoenolpyruvate carboxykinase (GTP) (EC 4.1.1.32). Genes: pckG (N865_10675, W9G9E4)
  oxaloacetate + GTP = phosphoenolpyruvate + GDP + CO2 [RHEA:10388]
Member: fructose-bisphosphatase (EC 3.1.3.11). Genes: N865_04010 (W9GCZ5)
  beta-D-fructose 1,6-bisphosphate + H2O = beta-D-fructose 6-phosphate + phosphate [RHEA:11064]
Member: pyruvate, water dikinase (EC 2.7.9.2). Genes: N865_04520 (W9GBT7)
  pyruvate + ATP + H2O = phosphoenolpyruvate + AMP + phosphate + 2 H(+) [RHEA:11364]
Member: glucose-6-phosphate isomerase (EC 5.3.1.9). Genes: pgi (N865_07175, W9G7D4)
  alpha-D-glucose 6-phosphate = beta-D-fructose 6-phosphate [RHEA:11816]
Member: triose-phosphate isomerase (EC 5.3.1.1). Genes: tpiA (N865_08225, W9G6L6)
  D-glyceraldehyde 3-phosphate = dihydroxyacetone phosphate [RHEA:18585]
